# Pentose and glucuronate interconversions - Ralstonia syzygii subsp. celebesensis
KEGG pathway rsg00040
Organism: Ralstonia syzygii subsp. celebesensis (Prokaryotes > Bacteria > Betaproteobacteria > Ralstonia)
The steps and any description are KEGG's general ones. This genome's genes are matched to them by orthology.
Only part of this genome's gene assignments is listed here.
Class: Metabolism > Carbohydrate metabolism

Pectin degradation (module M00081, partly present)
1) Pectin => Pectate. Pectin + n H2O <=> n Methanol + Pectate (R02362, EC 3.1.1.11). Catalysed by pectinesterase: JK151_21705.
2) Pectate => Digalacturonate. Pectate + H2O <=> Digalacturonate + Pectate (R02360, EC 3.2.1.15). Catalysed by polygalacturonase: JK151_18410.
3) Digalacturonate => D-Galacturonate. Reaction R07413.

Further reactions
UDP-glucose <=> UDP-glucuronate. UDP-glucose + H2O + 2 NAD+ <=> UDP-glucuronate + 2 NADH + 2 H+ (R00286, EC 1.1.1.22). Catalysed by UDPglucose 6-dehydrogenase: JK151_20190.
D-Glucose 1-phosphate => UDP-glucose. UTP + D-Glucose 1-phosphate <=> Diphosphate + UDP-glucose (R00289, EC 2.7.7.9). Catalysed by UTP--glucose-1-phosphate uridylyltransferase: galU (JK151_08365), galU (JK151_22570).
2,5-Dioxopentanoate => 2-Oxoglutarate. 2,5-Dioxopentanoate + NADP+ + H2O <=> 2-Oxoglutarate + NADPH + H+ (R00264, EC 1.2.1.26). Catalysed by 2,5-dioxopentanoate dehydrogenase: JK151_23285.
Pectate => D-Galacturonate. Pectate + H2O <=> D-Galacturonate + Pectate (R01982, EC 3.2.1.15). Catalysed by polygalacturonase: JK151_18410.
D-Ribulose 5-phosphate <=> D-Xylulose 5-phosphate (R01529, EC 5.1.3.1). Catalysed by ribulose-phosphate 3-epimerase: rpe (JK151_15395).
